Organism: Streptomyces qinzhouensis. Proteins placed by automatic annotation (unreviewed entries).

Sub-pathway: heme O from protoheme
Step 1 of 1: heme o synthase (EC 2.5.1.141). Genes: ctaB (FQU76_06275, A0A5B8J4L3)
  heme b + (2E,6E)-farnesyl diphosphate + H2O = Fe(II)-heme o + diphosphate [RHEA:28070]

Pathway: heme O biosynthesis (porphyrin-containing compound metabolism) in Streptomyces qinzhouensis.
